# Vesicle trafficking > Golgi-ER retrograde trafficking > vesicle tethering > DSL1 tethering complex > component MIP1

Organism: Trochodendron aralioides
Source: MapMan bin assignment (PLAZA 5.0)

Genes assigned to this bin (1):
- TAR629G0221

Identifier: 22.2.3.2.2
Parent bin: Vesicle trafficking > Golgi-ER retrograde trafficking > vesicle tethering > DSL1 tethering complex
